Organism: Botrytis paeoniae. Proteins placed by automatic annotation (unreviewed entries).

Sub-pathway: 5-amino-1-(5-phospho-D-ribosyl)imidazole from N(2)-formyl-N(1)-(5-phospho-D-ribosyl)glycinamide
Step 1 of 2: phosphoribosylformylglycinamidine synthase (EC 6.3.5.3). Genes: BPAE_0169g00090 (A0A4Z1FHX3)
  N(2)-formyl-N(1)-(5-phospho-beta-D-ribosyl)glycinamide + L-glutamine + ATP + H2O = 2-formamido-N(1)-(5-O-phospho-beta-D-ribosyl)acetamidine + L-glutamate + ADP + phosphate + H(+) [RHEA:17129]
Step 2 of 2: phosphoribosylformylglycinamidine cyclo-ligase (EC 6.3.3.1); phosphoribosylamine--glycine ligase (EC 6.3.4.13). Genes: BPAE_0002g00570 (A0A4Z1G1R4)
  2-formamido-N(1)-(5-O-phospho-beta-D-ribosyl)acetamidine + ATP = 5-amino-1-(5-phospho-beta-D-ribosyl)imidazole + ADP + phosphate + H(+) [RHEA:23032]
  5-phospho-beta-D-ribosylamine + glycine + ATP = N(1)-(5-phospho-beta-D-ribosyl)glycinamide + ADP + phosphate + H(+) [RHEA:17453]

Sub-pathway: 5-amino-1-(5-phospho-D-ribosyl)imidazole-4-carboxylate from 5-amino-1-(5-phospho-D-ribosyl)imidazole (carboxylase route)
Step 1 of 1: phosphoribosylaminoimidazole carboxylase (EC 4.1.1.21). Genes: BPAE_0070g00070 (A0A4Z1FVW4)
  5-amino-1-(5-phospho-D-ribosyl)imidazole-4-carboxylate + H(+) = 5-amino-1-(5-phospho-beta-D-ribosyl)imidazole + CO2 [RHEA:10792]

Sub-pathway: 5-amino-1-(5-phospho-D-ribosyl)imidazole-4-carboxamide from 5-amino-1-(5-phospho-D-ribosyl)imidazole-4-carboxylate
Step 2 of 2: adenylosuccinate lyase (EC 4.3.2.2). Genes: BPAE_0125g00070 (A0A4Z1FFI5)
  N(6)-(1,2-dicarboxyethyl)-AMP = fumarate + AMP [RHEA:16853]
  (2S)-2-[5-amino-1-(5-phospho-beta-D-ribosyl)imidazole-4-carboxamido]succinate = 5-amino-1-(5-phospho-beta-D-ribosyl)imidazole-4-carboxamide + fumarate [RHEA:23920]

Sub-pathway: IMP from 5-formamido-1-(5-phospho-D-ribosyl)imidazole-4-carboxamide
Step 1 of 1: IMP cyclohydrolase (EC 3.5.4.10); phosphoribosylaminoimidazolecarboxamide formyltransferase (EC 2.1.2.3). Genes: BPAE_0001g02620 (A0A4Z1G7D7)
  IMP + H2O = 5-formamido-1-(5-phospho-D-ribosyl)imidazole-4-carboxamide [RHEA:18445]
  (6R)-10-formyltetrahydrofolate + 5-amino-1-(5-phospho-beta-D-ribosyl)imidazole-4-carboxamide = 5-formamido-1-(5-phospho-D-ribosyl)imidazole-4-carboxamide + (6S)-5,6,7,8-tetrahydrofolate [RHEA:22192]

Sub-pathway: N(1)-(5-phospho-D-ribosyl)glycinamide from 5-phospho-alpha-D-ribose 1-diphosphate
Step 1 of 2: amidophosphoribosyltransferase (EC 2.4.2.14). Genes: BPAE_0026g00310 (A0A4Z1G3K4)
  5-phospho-beta-D-ribosylamine + L-glutamate + diphosphate = 5-phospho-alpha-D-ribose 1-diphosphate + L-glutamine + H2O [RHEA:14905]

Not placed at a step:
Other members. Genes: BPAE_0159g00200 (A0A4Z1FJ75)

Pathway: IMP biosynthesis via de novo pathway (purine metabolism) in Botrytis paeoniae.
